protease mediated signaling via protease-activated receptor 1
Ictidomys tridecemlineatus, Rat Genome Database Pathway Ontology annotations

Protease-activated receptor 1 (PAR1/F2R) is primarily a target of coagulation factor 2, thrombin, but other proteases can prompt or disarm it. PAR1 signaling plays many roles in the immune, cardiovascular and nervous system.

Identifier: PW:0002607
Parent terms: is a protease mediated signaling pathway
Evidence codes: ISO sequence orthology

Genes annotated directly (4):
- Proc (protein C, inactivator of coagulation factors Va and VIIIa): ISO PMID:23809128
- Procr (protein C receptor): ISO PMID:23809128
- F2r (coagulation factor II thrombin receptor): ISO PMID:23809128
- F2 (coagulation factor II, thrombin): ISO PMID:27126649
